Organism: Chitinophaga agrisoli. Proteins placed by automatic annotation (unreviewed entries).

Other members. Genes: F0L74_20570 (A0A5B2VHL2), F0L74_13555 (A0A5B2VUR6)

Pathway: Fe-Mo cofactor biosynthesis (cofactor biosynthesis) in Chitinophaga agrisoli.
